Lysine degradation - Halorubrum ezzemoulense
KEGG pathway hezz00310
Organism: Halorubrum ezzemoulense (Prokaryotes > Archaea > Methanobacteriota > Halorubrum)
The steps and any description are KEGG's general ones. This genome's genes are matched to them by orthology.
Class: Metabolism > Amino acid metabolism

Reactions:
* 5-Oxopentanoate <=> Glutarate. 5-Oxopentanoate + NAD+ + H2O <=> Glutarate + NADH + H+ (R02401, EC 1.2.1.20). Catalysed by succinate-semialdehyde dehydrogenase / glutarate-semialdehyde dehydrogenase: EO776_09310.
* Glutaryl-CoA => Crotonoyl-CoA. Glutaryl-CoA + Electron-transferring flavoprotein <=> Crotonoyl-CoA + Reduced electron-transferring flavoprotein + CO2 (R02488, EC 1.3.8.6). Catalysed by glutaryl-CoA dehydrogenase: EO776_11345.
* Acetoacetyl-CoA => Acetyl-CoA. 2 Acetyl-CoA <=> CoA + Acetoacetyl-CoA (R00238, EC 2.3.1.9). Catalysed by acetyl-CoA C-acetyltransferase: EO776_07305, EO776_16200, EO776_04290.
* Enzyme N6-(dihydrolipoyl)lysine => Enzyme N6-(lipoyl)lysine. Enzyme N6-(dihydrolipoyl)lysine + NAD+ <=> Enzyme N6-(lipoyl)lysine + NADH + H+ (R07618, EC 1.8.1.4). Catalysed by dihydrolipoyl dehydrogenase: lpdA (EO776_00700).
* 4-Trimethylammoniobutanal => 4-Trimethylammoniobutanoate. 4-Trimethylammoniobutanal + NAD+ + H2O <=> 4-Trimethylammoniobutanoate + NADH + H+ (R03283, EC 1.2.1.3). Catalysed by aldehyde dehydrogenase (NAD+): EO776_16160, EO776_16180, EO776_06065.
